methylerythritol phosphate pathway I

Organism: Zea mays NC350
Source: MaizeGDB_E2P2_NC350 E2P2 pathway table (computationally predicted pathway/genome database)
The source copy stores no step order; order and directions below are inferred from shared metabolites.

Identifier: NONMEVIPP-PWY
Synonyms: nonmevalonate isopentenyl diphosphate biosynthesis; methylerythritol phosphate degradation; MEP degradation; deoxyxylulose phosphate pathway; DOXP pathway; Rohmer pathway; isopentenyl diphosphate biosynthesis -- mevalonate-independent; nonmevalonate isoprenoid pathway; MEP pathway
Pathway class: Methylerythritol Phosphate Pathways
Linked pathways: 3-methylbut-3-en-1-yl diphosphate -> geranyl diphosphate biosynthesis -> Polyprenyl Biosynthesis; prenyl diphosphate -> geranyl diphosphate biosynthesis; D-glyceraldehyde 3-phosphate -> Glycolysis; pyruvate -> Glycolysis
Evidence in the reference record: experimental

Summary (from the reference record of this pathway):
General Information: The biosynthesis of isopentenyl diphosphate (IPP) occurs via two distinct routes: the mevalonate pathway I (MVA pathway) and the methylerythritol phosphate pathway I (MEP pathway, this pathway). In the former, IPP is synthesized from the condensation of three acetyl-CoA molecules; in contrast, in the MEP pathway IPP is synthesized via the condensation of pyruvate and D-glyceraldehyde 3-phosphate. For many years, the MVA pathway was considered to be the sole source of IPP in all living organisms, however, several inconsistencies led to the discovery of the MEP pathway in bacteria and plants. In plants the MVA pathway is located in the cytosol whilst the MEP pathway is found in plastids. In addition to the plastids of plants, the MEP pathway is present in many bacteria. However, it is not present in mammals.

Steps:
1. H+ + pyruvate + D-glyceraldehyde 3-phosphate => 1-deoxy-D-xylulose 5-phosphate + CO2 (EC 2.2.1.7; DXS-RXN)
   enzyme: 1-deoxy-D-xylulose-5-phosphate synthase, encoded by Zm00036ab296850, Zm00036ab311580, Zm00036ab388360
2. 1-deoxy-D-xylulose 5-phosphate + NADPH + H+ => 2-C-methyl-D-erythritol 4-phosphate + NADP+ (EC 1.1.1.267; DXPREDISOM-RXN)
   enzyme: 1-deoxy-D-xylulose-5-phosphate reductoisomerase, encoded by Zm00036ab130280, Zm00036ab170800, Zm00036ab311580, Zm00036ab344700
3. H+ + 2-C-methyl-D-erythritol 4-phosphate + CTP => 4-(cytidine 5'-diphospho)-2-C-methyl-D-erythritol + diphosphate (EC 2.7.7.60; 2.7.7.60-RXN)
   enzyme: 2-C-methyl-D-erythritol 4-phosphate cytidylyltransferase, encoded by Zm00036ab149500, Zm00036ab377030
4. 4-(cytidine 5'-diphospho)-2-C-methyl-D-erythritol + ATP => H+ + 2-phospho-4-(cytidine 5'-diphospho)-2-C-methyl-D-erythritol + ADP (EC 2.7.1.148; 2.7.1.148-RXN)
   enzyme: 4-(cytidine 5'-diphospho)-2-C-methyl-D-erythritol kinase, encoded by Zm00036ab154470
5. 2-phospho-4-(cytidine 5'-diphospho)-2-C-methyl-D-erythritol => 2-C-methyl-D-erythritol-2,4-cyclodiphosphate + CMP (EC 4.6.1.12; RXN0-302)
   enzyme: 2-C-methyl-D-erythritol 2,4-cyclodiphosphate synthase, encoded by Zm00036ab031280, Zm00036ab091790, Zm00036ab192980, Zm00036ab256580
6. (E)-4-hydroxy-3-methylbut-2-en-1-yl diphosphate + 2 reduced ferredoxin [iron-sulfur] cluster + 2 H+ => prenyl diphosphate + 2 oxidized ferredoxin [iron-sulfur] cluster + H2O (EC 1.17.7.4; RXN0-884)
   enzyme: 4-hydroxy-3-methylbut-2-enyl diphosphate reductase, encoded by Zm00036ab058010
7. prenyl diphosphate <=> 3-methylbut-3-en-1-yl diphosphate (EC 5.3.3.2; IPPISOM-RXN)
   enzyme: isopentenyl-diphosphate Delta-isomerase, encoded by Zm00036ab198090, Zm00036ab297120, Zm00036ab297150, Zm00036ab333600, Zm00036ab360180

Genes (19): Zm00036ab296850, Zm00036ab311580, Zm00036ab388360, Zm00036ab130280, Zm00036ab170800, Zm00036ab344700, Zm00036ab149500, Zm00036ab377030, Zm00036ab154470, Zm00036ab031280, Zm00036ab091790, Zm00036ab192980, Zm00036ab256580, Zm00036ab058010, Zm00036ab198090, Zm00036ab297120, Zm00036ab297150, Zm00036ab333600, Zm00036ab360180
